Murein Recycling in Formosa algae KMM 3553
Subsystem of EMBL GEMs Formosa algae KMM 3553, a genome-scale metabolic model of Formosa algae KMM 3553. It holds 20 reactions and 12 genes.
The model file names no subsystems; reactions are grouped by the subsystem or pathway that their identifiers have in BiGG, VMH, KEGG or MetaCyc, so a group may be only a fragment of its pathway.

1. L-alanyl-gamma-glutamate epimerase, EC 5.1.1.20
   L-alanine-D-glutamate <=> L-alanine-L-glutamate  (cytosol)
   Genes: WP_057782797.1

2. L-alanyl-gamma-L-glutamate peptidase, EC 3.4.13.18
   L-alanine-L-glutamate + H2O => L-Alanine + L-Glutamate  (cytosol)
   Genes: WP_057783330.1

3. Murein D,D-endopeptidase (murein4px4px4p) (periplasm)
   H2O + Three disacharide linked murein units (tetrapeptide crosslinked tetrapeptide (A2pm->D-ala) & tetrapeptide corsslinked tetrapeptide (A2pm->D-ala)) (middle of chain) => Three disacharide linked murein units (tetrapeptide crosslinked tetrapeptide (A2pm->D-ala), one uncrosslinked tetrapaptide) (middle of chain)  (periplasm)

4. Murein lytic transglycosylase (murein4px4p4p) (periplasm)
   Three disacharide linked murein units (tetrapeptide crosslinked tetrapeptide (A2pm->D-ala), one uncrosslinked tetrapaptide) (middle of chain) => N-Acetyl-D-glucosamine(anhydrous)N-Acetylmuramyl-tetrapeptide + Two disacharide linked murein units, tetrapeptide corsslinked tetrapeptide (A2pm->D-ala) (middle of chain)  (periplasm)
   Genes: WP_057781610.1

5. GlcNAc-anhMurNAc tetrapeptide transport in via proton symport (periplasm)
   N-Acetyl-D-glucosamine(anhydrous)N-Acetylmuramyl-tetrapeptide [periplasm] + H+ [periplasm] => N-Acetyl-D-glucosamine(anhydrous)N-Acetylmuramyl-tetrapeptide [cytosol] + H+ [cytosol]

6. N-Acetyl-D-glucosamine(anhydrous)N-Acetylmuramyl-tetrapeptide amidase
   N-Acetyl-D-glucosamine(anhydrous)N-Acetylmuramyl-tetrapeptide + H2O => L-alanine-D-glutamate-meso-2,6-diaminoheptanedioate-D-alanine + N-Acetyl-D-glucosamine(anhydrous)N-Acetylmuramic acid  (cytosol)
   Genes: WP_057779358.1

7. UDP-N-acetylmuramate:L-alanyl-gamma-D-glutamyl-meso-diaminopimelate-D-alanine ligase
   L-alanine-D-glutamate-meso-2,6-diaminoheptanedioate-D-alanine + ATP + UDP-N-acetylmuramate => ADP + H+ + Phosphate + UDP-N-acetylmuramoyl-L-alanyl-D-gamma-glutamyl-meso-2,6-diaminopimelate-D-alanine  (cytosol)
   Genes: WP_057784019.1

8. UDP-N-acetylmuramoyl-L-alanyl-D-gamma-glutamyl-meso-2,6-diaminopimelate-D-alanine L,D-carboxypeptidase
   H2O + UDP-N-acetylmuramoyl-L-alanyl-D-gamma-glutamyl-meso-2,6-diaminopimelate-D-alanine => D-Alanine + UDP-N-acetylmuramoyl-L-alanyl-D-gamma-glutamyl-meso-2,6-diaminopimelate  (cytosol)

9. N-Acetyl-D-glucosamine(anhydrous)N-Acetylmuramyl beta -1,4-N-acetylglucosaminidase
   N-Acetyl-D-glucosamine(anhydrous)N-Acetylmuramic acid + H2O => N-Acetyl-D-glucosamine + 1,6-anhydrous-N-Acetylmuramate  (cytosol)

10. N-acetylglucosamine kinase, EC 2.7.1.59
   N-Acetyl-D-glucosamine + ATP => N-Acetyl-D-glucosamine 6-phosphate + ADP + H+  (cytosol)

11. 1,6-anhydrous-N-Acetylmuramate kinase
   1,6-anhydrous-N-Acetylmuramate + ATP + H2O => N-acetylmuramate 6-phosphate + ADP + H+  (cytosol)
   Genes: WP_057779780.1

12. Murein D,D-endopeptidase (murein4px4p) (periplasm)
   H2O + Two disacharide linked murein units, tetrapeptide corsslinked tetrapeptide (A2pm->D-ala) (middle of chain) => Two linked disacharide tetrapeptide murein units (uncrosslinked, middle of chain)  (periplasm)

13. Murein lytic transglycosylase (murein4p4p) (periplasm)
   Two linked disacharide tetrapeptide murein units (uncrosslinked, middle of chain) => 2 N-Acetyl-D-glucosamine(anhydrous)N-Acetylmuramyl-tetrapeptide  (periplasm)
   Genes: WP_057781610.1

14. Murein L,D-endopeptidase (murein3px3p) (periplasm)
   H2O + Two disacharide linked murein units, tripeptide crosslinked tripeptide (A2pm->A2pm) (middle of chain) => Two linked disacharide tripeptide murein units (uncrosslinked, middle of chain)  (periplasm)
   Genes: WP_057779669.1 or WP_057781613.1 or WP_057781895.1 or WP_057782069.1 or WP_057782541.1 or WP_057782929.1

15. Murein lytic transglycosylase (murein3p3p) (periplasm)
   Two linked disacharide tripeptide murein units (uncrosslinked, middle of chain) => 2 N-Acetyl-D-glucosamine(anhydrous)N-Acetylmuramyl-tripeptide  (periplasm)
   Genes: WP_057781610.1

16. GlcNAc-anhMurNAc tripeptide transport in via proton symport (periplasm)
   N-Acetyl-D-glucosamine(anhydrous)N-Acetylmuramyl-tripeptide [periplasm] + H+ [periplasm] => N-Acetyl-D-glucosamine(anhydrous)N-Acetylmuramyl-tripeptide [cytosol] + H+ [cytosol]

17. N-Acetyl-D-glucosamine(anhydrous)N-Acetylmuramyl-tripeptide amidase
   N-Acetyl-D-glucosamine(anhydrous)N-Acetylmuramyl-tripeptide + H2O => L-alanine-D-glutamate-meso-2,6-diaminoheptanedioate + N-Acetyl-D-glucosamine(anhydrous)N-Acetylmuramic acid  (cytosol)
   Genes: WP_057779358.1

18. UDP-N-acetylmuramate:L-alanyl-gamma-D-glutamyl-meso-diaminopimelate ligase
   L-alanine-D-glutamate-meso-2,6-diaminoheptanedioate + ATP + UDP-N-acetylmuramate => ADP + H+ + Phosphate + UDP-N-acetylmuramoyl-L-alanyl-D-gamma-glutamyl-meso-2,6-diaminopimelate  (cytosol)
   Genes: WP_057784019.1

19. Murein L,D-endopeptidase (murein5px3p) (periplasm)
   H2O + Two disacharide linked murein units, pentapeptide corsslinked tripeptide (A2pm->A2pm) (middle of chain) => Two linked disacharide pentapeptide and tripeptide murein units (uncrosslinked, middle of chain)  (periplasm)
   Genes: WP_057779669.1 or WP_057781613.1 or WP_057781895.1 or WP_057782069.1 or WP_057782541.1 or WP_057782929.1

20. Murein lytic transglycosylase (murein4p3p) (periplasm)
   Two linked disacharide tetrapeptide and tripeptide murein units (uncrosslinked, middle of chain) => N-Acetyl-D-glucosamine(anhydrous)N-Acetylmuramyl-tripeptide + N-Acetyl-D-glucosamine(anhydrous)N-Acetylmuramyl-tetrapeptide  (periplasm)
   Genes: WP_057781610.1

Genes: WP_057779358.1, WP_057782797.1, WP_057779780.1, WP_057783330.1, WP_057779669.1, WP_057781613.1, WP_057781895.1, WP_057782069.1, WP_057782541.1, WP_057782929.1, WP_057781610.1, WP_057784019.1